Pyruvate metabolism in Octadecabacter arcticus 238
Subsystem of EMBL GEMs Octadecabacter arcticus 238, a genome-scale metabolic model of Octadecabacter arcticus 238. It holds 10 reactions and 10 genes.
The model file names no subsystems; reactions are grouped by the subsystem or pathway that their identifiers have in BiGG, VMH, KEGG or MetaCyc, so a group may be only a fragment of its pathway.

reaction | equation | compartment | EC | gene rule | PMID
Acetate kinase | Acetate + ATP ⇌ Acetyl phosphate + ADP | cytosol | 2.7.2.15 | WP_015496554.1 | -
Phosphotransacetylase | Acetyl-CoA + Phosphate ⇌ Acetyl phosphate + CoA | cytosol | 2.3.1.8 | - | -
Acetyl-CoA synthetase | Acetate + ATP + CoA → Acetyl-CoA + AMP + Diphosphate | cytosol | 6.2.1.1 | WP_015497502.1 | -
Acetaldehyde dehydrogenase (acetylating) | Acetaldehyde + CoA + NAD+ ⇌ Acetyl-CoA + H+ + NADH | cytosol | 1.2.1.10 | WP_015495567.1 | -
Lactate racemase | L-Lactate ⇌ D-Lactate | cytosol | 5.1.2.1 | - | -
D-Lactaldehyde NAD+ oxidoreductase (glutathione-formylating) | Reduced glutathione + D-Lactaldehyde + NAD+ ⇌ H+ + (R)-S-Lactoylglutathione + NADH | cytosol | - | WP_015495764.1 | -
Oxaloacetate decarboxylase | H+ + Oxaloacetate → CO2 + Pyruvate | cytosol | 4.1.1.3 | WP_015495480.1 | -
Pyruvate decarboxylase | H+ + Pyruvate → Acetaldehyde + CO2 | cytosol | 4.1.1.1 | WP_015496103.1 | -
Alcohol dehydrogenase  reverse rxn  acetaldehyde   ethanol | Acetaldehyde + H+ + NADH → Ethanol + NAD+ | cytosol | 1.1.1.71 | WP_015495251.1 or WP_015496425.1 or WP_044037814.1 | -
Alcohol dehydrogenase (ethanol) | Ethanol + NAD+ ⇌ Acetaldehyde + H+ + NADH | cytosol | 1.1.1.71 | WP_015493563.1 or WP_015495251.1 or WP_015495764.1 or WP_015496425.1 or WP_044037814.1 | -

Genes: WP_015495567.1, WP_015496554.1, WP_015497502.1, WP_015495251.1, WP_015496425.1, WP_044037814.1, WP_015493563.1, WP_015495764.1, WP_015495480.1, WP_015496103.1